Thiamine diphosphate biosynthesis in Nocardioides baekrokdamisoli

Class: Cofactor biosynthesis. Proteins placed by automatic annotation (unreviewed entries).

Sub-pathway: thiamine diphosphate from thiamine phosphate
Step 1 of 1: thiamine-phosphate kinase (EC 2.7.4.16). Genes: thiL (Back2_24720, A0A3G9IQ45)
  thiamine phosphate + ATP = thiamine diphosphate + ADP [RHEA:15913]
